Coenzyme A biosynthesis in Anatilimnocola aggregata

Class: Cofactor biosynthesis. Proteins placed by automatic annotation (unreviewed entries).

Sub-pathway: CoA from (R)-pantothenate
Step 1 of 5: pantothenate kinase (EC 2.7.1.33). Genes: coaX (ETAA8_20450, A0A517Y9U0)
  (R)-pantothenate + ATP = (R)-4'-phosphopantothenate + ADP + H(+) [RHEA:16373]
Step 4 of 5: pantetheine-phosphate adenylyltransferase (EC 2.7.7.3). Genes: coaD (ETAA8_26280, A0A517YBB7)
  (R)-4'-phosphopantetheine + ATP + H(+) = 3'-dephospho-CoA + diphosphate [RHEA:19801]
Step 5 of 5: dephospho-CoA kinase (EC 2.7.1.24). Genes: coaE (ETAA8_38360, A0A517YEU6)
  3'-dephospho-CoA + ATP = ADP + CoA + H(+) [RHEA:18245]
